A KEGG organism pathway
Organism: Mycolicibacterium moriokaense (Prokaryotes > Bacteria > Actinomycetota > Mycolicibacterium)
Genes are placed on KEGG's reference pathway by orthology. The organism may not use every step.

[Reaction sequence 1]
1) Acetyl-[acyl-carrier protein] + Malonyl-[acyl-carrier protein] => Acetoacetyl-[acp]. Acetyl-[acyl-carrier protein] + Malonyl-[acyl-carrier protein] <=> Acetoacetyl-[acp] + CO2 + Acyl-carrier protein (R04355, EC 2.3.1.-). Catalysed by fatty acid synthase, bacteria type: MMOR_24470.
2) Acetoacetyl-[acp] <=> (3R)-3-Hydroxybutanoyl-[acyl-carrier protein]. (3R)-3-Hydroxybutanoyl-[acyl-carrier protein] + NADP+ <=> Acetoacetyl-[acp] + NADPH + H+ (R04533, EC 1.1.1.100, 2.3.1.-). Catalysed by 3-oxoacyl-[acyl-carrier protein] reductase: fabG_1 (MMOR_00930), fabG_2 (MMOR_01810), MMOR_11970, MMOR_15490, MMOR_15910, MMOR_17800, MMOR_18840, fabG_5 (MMOR_18890), MMOR_23210, MMOR_23580, MMOR_29190, MMOR_34520, MMOR_45020, fabG_8 (MMOR_45170), MMOR_46670, fabG_9 (MMOR_47190), MMOR_47240, MMOR_49010, MMOR_49600; fatty acid synthase, bacteria type: MMOR_24470.
3) (3R)-3-Hydroxybutanoyl-[acyl-carrier protein] <=> But-2-enoyl-[acyl-carrier protein]. (3R)-3-Hydroxybutanoyl-[acyl-carrier protein] <=> But-2-enoyl-[acyl-carrier protein] + H2O (R04428, EC 2.3.1.-). Catalysed by fatty acid synthase, bacteria type: MMOR_24470.
4) But-2-enoyl-[acyl-carrier protein] <=> Butyryl-[acp]. Butyryl-[acp] + NAD+ <=> But-2-enoyl-[acyl-carrier protein] + NADH + H+ (R04429, EC 1.3.1.9, 2.3.1.-). Catalysed by enoyl-[acyl-carrier protein] reductase II: MMOR_45310; fatty acid synthase, bacteria type: MMOR_24470. Alternatively: Butyryl-[acp] + NADP+ <=> But-2-enoyl-[acyl-carrier protein] + NADPH + H+ (R04430, EC 1.3.1.104). Catalysed by enoyl-[acyl-carrier protein] reductase III: fabL (MMOR_36050).
5) Butyryl-[acp] + Malonyl-[acyl-carrier protein] => 3-Oxohexanoyl-[acp]. Butyryl-[acp] + Malonyl-[acyl-carrier protein] <=> 3-Oxohexanoyl-[acp] + CO2 + Acyl-carrier protein (R04952, EC 2.3.1.-). Catalysed by fatty acid synthase, bacteria type: MMOR_24470.
6) 3-Oxohexanoyl-[acp] <=> (3R)-3-Hydroxyhexanoyl-[acyl-carrier protein]. (3R)-3-Hydroxyhexanoyl-[acyl-carrier protein] + NADP+ <=> 3-Oxohexanoyl-[acp] + NADPH + H+ (R04953, EC 1.1.1.100, 2.3.1.-). Catalysed by 3-oxoacyl-[acyl-carrier protein] reductase: fabG_1, fabG_2, MMOR_11970, MMOR_15490, MMOR_15910, MMOR_17800, MMOR_18840, fabG_5, MMOR_23210, MMOR_23580, MMOR_29190, MMOR_34520, MMOR_45020, fabG_8, MMOR_46670, fabG_9, MMOR_47240, MMOR_49010, MMOR_49600; fatty acid synthase, bacteria type: MMOR_24470.
7) (3R)-3-Hydroxyhexanoyl-[acyl-carrier protein] <=> trans-Hex-2-enoyl-[acp]. (3R)-3-Hydroxyhexanoyl-[acyl-carrier protein] <=> trans-Hex-2-enoyl-[acp] + H2O (R04954, EC 2.3.1.-). Catalysed by fatty acid synthase, bacteria type: MMOR_24470.
8) trans-Hex-2-enoyl-[acp] <=> Hexanoyl-[acp]. Hexanoyl-[acp] + NAD+ <=> trans-Hex-2-enoyl-[acp] + NADH + H+ (R04955, EC 1.3.1.9, 2.3.1.-). Catalysed by enoyl-[acyl-carrier protein] reductase II: MMOR_45310; fatty acid synthase, bacteria type: MMOR_24470. Alternatively: Hexanoyl-[acp] + NADP+ <=> trans-Hex-2-enoyl-[acp] + NADPH + H+ (R04956, EC 1.3.1.104). Catalysed by enoyl-[acyl-carrier protein] reductase III: fabL.
9) Hexanoyl-[acp] + Malonyl-[acyl-carrier protein] => 3-Oxooctanoyl-[acp]. Hexanoyl-[acp] + Malonyl-[acyl-carrier protein] <=> 3-Oxooctanoyl-[acp] + CO2 + Acyl-carrier protein (R04957, EC 2.3.1.-). Catalysed by fatty acid synthase, bacteria type: MMOR_24470.
10) 3-Oxooctanoyl-[acp] <=> (3R)-3-Hydroxyoctanoyl-[acyl-carrier protein]. (3R)-3-Hydroxyoctanoyl-[acyl-carrier protein] + NADP+ <=> 3-Oxooctanoyl-[acp] + NADPH + H+ (R04536, EC 1.1.1.100, 2.3.1.-). Catalysed by 3-oxoacyl-[acyl-carrier protein] reductase: fabG_1, fabG_2, MMOR_11970, MMOR_15490, MMOR_15910, MMOR_17800, MMOR_18840, fabG_5, MMOR_23210, MMOR_23580, MMOR_29190, MMOR_34520, MMOR_45020, fabG_8, MMOR_46670, fabG_9, MMOR_47240, MMOR_49010, MMOR_49600; fatty acid synthase, bacteria type: MMOR_24470.
11) (3R)-3-Hydroxyoctanoyl-[acyl-carrier protein] <=> trans-Oct-2-enoyl-[acp]. (3R)-3-Hydroxyoctanoyl-[acyl-carrier protein] <=> trans-Oct-2-enoyl-[acp] + H2O (R04537, EC 2.3.1.-). Catalysed by fatty acid synthase, bacteria type: MMOR_24470.
12) trans-Oct-2-enoyl-[acp] <=> Octanoyl-[acp]. Octanoyl-[acp] + NAD+ <=> trans-Oct-2-enoyl-[acp] + NADH + H+ (R04958, EC 1.3.1.9, 2.3.1.-). Catalysed by enoyl-[acyl-carrier protein] reductase II: MMOR_45310; fatty acid synthase, bacteria type: MMOR_24470. Alternatively: Octanoyl-[acp] + NADP+ <=> trans-Oct-2-enoyl-[acp] + NADPH + H+ (R04959, EC 1.3.1.104). Catalysed by enoyl-[acyl-carrier protein] reductase III: fabL.
13) Octanoyl-[acp] + Malonyl-[acyl-carrier protein] => 3-Oxodecanoyl-[acp]. Octanoyl-[acp] + Malonyl-[acyl-carrier protein] <=> 3-Oxodecanoyl-[acp] + CO2 + Acyl-carrier protein (R04960, EC 2.3.1.-). Catalysed by fatty acid synthase, bacteria type: MMOR_24470.
14) 3-Oxodecanoyl-[acp] <=> (3R)-3-Hydroxydecanoyl-[acyl-carrier protein]. (3R)-3-Hydroxydecanoyl-[acyl-carrier protein] + NADP+ <=> 3-Oxodecanoyl-[acp] + NADPH (R04534, EC 1.1.1.100, 2.3.1.-). Catalysed by 3-oxoacyl-[acyl-carrier protein] reductase: fabG_1, fabG_2, MMOR_11970, MMOR_15490, MMOR_15910, MMOR_17800, MMOR_18840, fabG_5, MMOR_23210, MMOR_23580, MMOR_29190, MMOR_34520, MMOR_45020, fabG_8, MMOR_46670, fabG_9, MMOR_47240, MMOR_49010, MMOR_49600; fatty acid synthase, bacteria type: MMOR_24470.
15) (3R)-3-Hydroxydecanoyl-[acyl-carrier protein] <=> trans-Dec-2-enoyl-[acp]. (3R)-3-Hydroxydecanoyl-[acyl-carrier protein] <=> trans-Dec-2-enoyl-[acp] + H2O (R04535, EC 2.3.1.-). Catalysed by fatty acid synthase, bacteria type: MMOR_24470.
16) trans-Dec-2-enoyl-[acp] <=> Decanoyl-[acp]. Decanoyl-[acp] + NAD+ <=> trans-Dec-2-enoyl-[acp] + NADH + H+ (R04961, EC 1.3.1.9, 2.3.1.-). Catalysed by enoyl-[acyl-carrier protein] reductase II: MMOR_45310; fatty acid synthase, bacteria type: MMOR_24470. Alternatively: Decanoyl-[acp] + NADP+ <=> trans-Dec-2-enoyl-[acp] + NADPH + H+ (R04962, EC 1.3.1.104). Catalysed by enoyl-[acyl-carrier protein] reductase III: fabL.
17) Decanoyl-[acp] + Malonyl-[acyl-carrier protein] => 3-Oxododecanoyl-[acp]. Decanoyl-[acp] + Malonyl-[acyl-carrier protein] <=> 3-Oxododecanoyl-[acp] + CO2 + Acyl-carrier protein (R04963, EC 2.3.1.-). Catalysed by fatty acid synthase, bacteria type: MMOR_24470.
18) 3-Oxododecanoyl-[acp] <=> (3R)-3-Hydroxydodecanoyl-[acyl-carrier protein]. (3R)-3-Hydroxydodecanoyl-[acyl-carrier protein] + NADP+ <=> 3-Oxododecanoyl-[acp] + NADPH + H+ (R04964, EC 1.1.1.100, 2.3.1.-). Catalysed by 3-oxoacyl-[acyl-carrier protein] reductase: fabG_1, fabG_2, MMOR_11970, MMOR_15490, MMOR_15910, MMOR_17800, MMOR_18840, fabG_5, MMOR_23210, MMOR_23580, MMOR_29190, MMOR_34520, MMOR_45020, fabG_8, MMOR_46670, fabG_9, MMOR_47240, MMOR_49010, MMOR_49600; fatty acid synthase, bacteria type: MMOR_24470.
19) (3R)-3-Hydroxydodecanoyl-[acyl-carrier protein] <=> trans-Dodec-2-enoyl-[acp]. (3R)-3-Hydroxydodecanoyl-[acyl-carrier protein] <=> trans-Dodec-2-enoyl-[acp] + H2O (R04965, EC 2.3.1.-). Catalysed by fatty acid synthase, bacteria type: MMOR_24470.
20) trans-Dodec-2-enoyl-[acp] <=> Dodecanoyl-[acyl-carrier protein]. Dodecanoyl-[acyl-carrier protein] + NAD+ <=> trans-Dodec-2-enoyl-[acp] + NADH + H+ (R04724, EC 1.3.1.9, 2.3.1.-). Catalysed by enoyl-[acyl-carrier protein] reductase II: MMOR_45310; fatty acid synthase, bacteria type: MMOR_24470. Alternatively: Dodecanoyl-[acyl-carrier protein] + NADP+ <=> trans-Dodec-2-enoyl-[acp] + NADPH + H+ (R04725, EC 1.3.1.104). Catalysed by enoyl-[acyl-carrier protein] reductase III: fabL.
21) Dodecanoyl-[acyl-carrier protein] + Malonyl-[acyl-carrier protein] => 3-Oxotetradecanoyl-[acp]. Dodecanoyl-[acyl-carrier protein] + Malonyl-[acyl-carrier protein] <=> 3-Oxotetradecanoyl-[acp] + CO2 + Acyl-carrier protein (R04726, EC 2.3.1.-). Catalysed by fatty acid synthase, bacteria type: MMOR_24470.
22) 3-Oxotetradecanoyl-[acp] <=> (3R)-3-Hydroxytetradecanoyl-[acyl-carrier protein]. (3R)-3-Hydroxytetradecanoyl-[acyl-carrier protein] + NADP+ <=> 3-Oxotetradecanoyl-[acp] + NADPH + H+ (R04566, EC 1.1.1.100, 2.3.1.-). Catalysed by 3-oxoacyl-[acyl-carrier protein] reductase: fabG_1, fabG_2, MMOR_11970, MMOR_15490, MMOR_15910, MMOR_17800, MMOR_18840, fabG_5, MMOR_23210, MMOR_23580, MMOR_29190, MMOR_34520, MMOR_45020, fabG_8, MMOR_46670, fabG_9, MMOR_47240, MMOR_49010, MMOR_49600; fatty acid synthase, bacteria type: MMOR_24470.
23) (3R)-3-Hydroxytetradecanoyl-[acyl-carrier protein] <=> trans-Tetradec-2-enoyl-[acp]. (3R)-3-Hydroxytetradecanoyl-[acyl-carrier protein] <=> trans-Tetradec-2-enoyl-[acp] + H2O (R04568, EC 2.3.1.-). Catalysed by fatty acid synthase, bacteria type: MMOR_24470.
24) trans-Tetradec-2-enoyl-[acp] <=> Tetradecanoyl-[acp]. Tetradecanoyl-[acp] + NAD+ <=> trans-Tetradec-2-enoyl-[acp] + NADH + H+ (R04966, EC 1.3.1.9, 2.3.1.-). Catalysed by enoyl-[acyl-carrier protein] reductase II: MMOR_45310; fatty acid synthase, bacteria type: MMOR_24470. Alternatively: Tetradecanoyl-[acp] + NADP+ <=> trans-Tetradec-2-enoyl-[acp] + NADPH + H+ (R04967, EC 1.3.1.104). Catalysed by enoyl-[acyl-carrier protein] reductase III: fabL.
25) Tetradecanoyl-[acp] + Malonyl-[acyl-carrier protein] => 3-Oxohexadecanoyl-[acp]. Tetradecanoyl-[acp] + Malonyl-[acyl-carrier protein] <=> 3-Oxohexadecanoyl-[acp] + CO2 + Acyl-carrier protein (R04968, EC 2.3.1.-). Catalysed by fatty acid synthase, bacteria type: MMOR_24470.
26) 3-Oxohexadecanoyl-[acp] <=> (3R)-3-Hydroxypalmitoyl-[acyl-carrier protein]. (3R)-3-Hydroxypalmitoyl-[acyl-carrier protein] + NADP+ <=> 3-Oxohexadecanoyl-[acp] + NADPH + H+ (R04543, EC 1.1.1.100, 2.3.1.-). Catalysed by 3-oxoacyl-[acyl-carrier protein] reductase: fabG_1, fabG_2, MMOR_11970, MMOR_15490, MMOR_15910, MMOR_17800, MMOR_18840, fabG_5, MMOR_23210, MMOR_23580, MMOR_29190, MMOR_34520, MMOR_45020, fabG_8, MMOR_46670, fabG_9, MMOR_47240, MMOR_49010, MMOR_49600; fatty acid synthase, bacteria type: MMOR_24470.
27) (3R)-3-Hydroxypalmitoyl-[acyl-carrier protein] <=> trans-Hexadec-2-enoyl-[acp]. (3R)-3-Hydroxypalmitoyl-[acyl-carrier protein] <=> trans-Hexadec-2-enoyl-[acp] + H2O (R04544, EC 2.3.1.-). Catalysed by fatty acid synthase, bacteria type: MMOR_24470.
28) trans-Hexadec-2-enoyl-[acp] <=> Hexadecanoyl-[acp]. Hexadecanoyl-[acp] + NAD+ <=> trans-Hexadec-2-enoyl-[acp] + NADH + H+ (R04969, EC 1.3.1.9, 2.3.1.-). Catalysed by enoyl-[acyl-carrier protein] reductase II: MMOR_45310; fatty acid synthase, bacteria type: MMOR_24470. Alternatively: Hexadecanoyl-[acp] + NADP+ <=> trans-Hexadec-2-enoyl-[acp] + NADPH + H+ (R04970, EC 1.3.1.104). Catalysed by enoyl-[acyl-carrier protein] reductase III: fabL.

[Reaction sequence 2]
1) Acetyl-CoA <=> Malonyl-CoA. ATP + Acetyl-CoA + HCO3- <=> ADP + Orthophosphate + Malonyl-CoA (R00742, EC 6.4.1.2). Catalysed by acetyl-CoA carboxylase biotin carboxyl carrier protein: MMOR_50670; acetyl-CoA/propionyl-CoA/long-chain acyl-CoA carboxylase, biotin carboxylase, biotin carboxyl carrier protein: MMOR_51410; acetyl-CoA/propionyl-CoA carboxylase carboxyl transferase subunit: MMOR_29420.
2) Malonyl-CoA => Malonyl-[acyl-carrier protein]. Malonyl-CoA + Acyl-carrier protein <=> CoA + Malonyl-[acyl-carrier protein] (R01626, EC 2.3.1.39, 2.3.1.-). Catalysed by [acyl-carrier-protein] S-malonyltransferase: fabD2 (MMOR_54680), fabD (MMOR_29460); fatty acid synthase, bacteria type: MMOR_24470.
3) From the substrate of step 1: Acetyl-CoA => Acetyl-[acyl-carrier protein]. Acetyl-CoA + Acyl-carrier protein <=> CoA + Acetyl-[acyl-carrier protein] (R01624, EC 2.3.1.-). Catalysed by fatty acid synthase, bacteria type: MMOR_24470.
4) Acetyl-[acyl-carrier protein] + Malonyl-[acyl-carrier protein] => Acetoacetyl-[acp]. Reaction R04355 (MMOR_24470), as in step 1 of reaction sequence 1.
- Alternative to steps 3-4: Acetyl-CoA + Malonyl-[acyl-carrier protein] => Acetoacetyl-[acp]. Acetyl-CoA + Malonyl-[acyl-carrier protein] <=> Acetoacetyl-[acp] + CoA + CO2 (R10707, EC 2.3.1.180). Catalysed by 3-oxoacyl-[acyl-carrier-protein] synthase III: MMOR_48250, MMOR_48260, MMOR_53590.

[Further reactions]
- Hexadecanoic acid => Palmitoyl-CoA. ATP + Hexadecanoic acid + CoA <=> AMP + Palmitoyl-CoA + Diphosphate (R01280, EC 6.2.1.3). Catalysed by long-chain-fatty-acid---CoA ligase: MMOR_18930, MMOR_22860, fadD4_1 (MMOR_28330), MMOR_30370, MMOR_36380, fadD4_2 (MMOR_46430), MMOR_46660.
- 3-Oxoacyl-[acyl-carrier protein] <=> (3R)-3-Hydroxyacyl-[acyl-carrier protein]. (3R)-3-Hydroxyacyl-[acyl-carrier protein] + NADP+ <=> 3-Oxoacyl-[acyl-carrier protein] + NADPH + H+ (R02767, EC 1.1.1.100). Catalysed by 3-oxoacyl-[acyl-carrier protein] reductase: fabG_1, fabG_2, MMOR_11970, MMOR_15490, MMOR_15910, MMOR_17800, MMOR_18840, fabG_5, MMOR_23210, MMOR_23580, MMOR_29190, MMOR_34520, MMOR_45020, fabG_8, MMOR_46670, fabG_9, MMOR_47240, MMOR_49010, MMOR_49600.
- trans-2,3-Dehydroacyl-[acyl-carrier protein] <=> Acyl-[acyl-carrier protein]. Acyl-[acyl-carrier protein] + NAD+ <=> trans-2,3-Dehydroacyl-[acyl-carrier protein] + NADH + H+ (R01403, EC 1.3.1.9). Catalysed by enoyl-[acyl-carrier protein] reductase II: MMOR_45310.
- trans-2,3-Dehydroacyl-[acyl-carrier protein] <=> Acyl-[acyl-carrier protein]. Acyl-[acyl-carrier protein] + NADP+ <=> trans-2,3-Dehydroacyl-[acyl-carrier protein] + NADPH + H+ (R01404, EC 1.3.1.104). Catalysed by enoyl-[acyl-carrier protein] reductase III: fabL.
- Hexadecanoyl-[acp] + Malonyl-[acyl-carrier protein] => 3-Oxostearoyl-[acp]. Hexadecanoyl-[acp] + Malonyl-[acyl-carrier protein] <=> 3-Oxostearoyl-[acp] + Acyl-carrier protein + CO2 (R07762, EC 2.3.1.-). Catalysed by fatty acid synthase, bacteria type: MMOR_24470.
- 3-Oxostearoyl-[acp] <=> (3R)-3-Hydroxyoctadecanoyl-[acyl-carrier protein]. 3-Oxostearoyl-[acp] + NADPH + H+ <=> (3R)-3-Hydroxyoctadecanoyl-[acyl-carrier protein] + NADP+ (R07763, EC 1.1.1.100, 2.3.1.-). Catalysed by 3-oxoacyl-[acyl-carrier protein] reductase: fabG_1, fabG_2, MMOR_11970, MMOR_15490, MMOR_15910, MMOR_17800, MMOR_18840, fabG_5, MMOR_23210, MMOR_23580, MMOR_29190, MMOR_34520, MMOR_45020, fabG_8, MMOR_46670, fabG_9, MMOR_47240, MMOR_49010, MMOR_49600; fatty acid synthase, bacteria type: MMOR_24470.
- (3R)-3-Hydroxyoctadecanoyl-[acyl-carrier protein] <=> (2E)-Octadecenoyl-[acp]. (3R)-3-Hydroxyoctadecanoyl-[acyl-carrier protein] <=> (2E)-Octadecenoyl-[acp] + H2O (R07764, EC 2.3.1.-). Catalysed by fatty acid synthase, bacteria type: MMOR_24470.
- (2E)-Octadecenoyl-[acp] <=> Octadecanoyl-[acyl-carrier protein]. (2E)-Octadecenoyl-[acp] + NADH + H+ <=> Octadecanoyl-[acyl-carrier protein] + NAD+ (R07765, EC 1.3.1.9, 2.3.1.-). Catalysed by enoyl-[acyl-carrier protein] reductase II: MMOR_45310; fatty acid synthase, bacteria type: MMOR_24470.
- Octadecanoyl-[acyl-carrier protein] => Oleoyl-[acyl-carrier protein]. Octadecanoyl-[acyl-carrier protein] + 2 Reduced ferredoxin + Oxygen + 2 H+ <=> Oleoyl-[acyl-carrier protein] + 2 Oxidized ferredoxin + 2 H2O (R03370, EC 1.14.19.2). Catalysed by acyl-[acyl-carrier protein] desaturase: MMOR_13940, MMOR_44810; acyl-[acyl-carrier protein] desaturase: MMOR_18170.
- Hexadecanoyl-[acp] => Hexadecenoyl-[acyl-carrier protein]. Hexadecanoyl-[acp] + 2 Reduced ferredoxin + Oxygen + 2 H+ <=> Hexadecenoyl-[acyl-carrier protein] + 2 Oxidized ferredoxin + 2 H2O (R08161, EC 1.14.19.2). Catalysed by acyl-[acyl-carrier protein] desaturase: MMOR_13940, MMOR_44810; acyl-[acyl-carrier protein] desaturase: MMOR_18170.
- Hexadecanoyl-[acp] => Palmitoyl-CoA. Hexadecanoyl-[acp] + CoA <=> Palmitoyl-CoA + Acyl-carrier protein (R10700, EC 2.3.1.-). Catalysed by fatty acid synthase, bacteria type: MMOR_24470.
- Long-chain fatty acid => Long-chain acyl-CoA. ATP + Long-chain fatty acid + CoA <=> AMP + Diphosphate + Long-chain acyl-CoA (R00390, EC 6.2.1.3). Catalysed by long-chain-fatty-acid---CoA ligase: MMOR_18930, MMOR_22860, fadD4_1, MMOR_30370, MMOR_36380, fadD4_2, MMOR_46660.
- Malonyl-CoA + Acetyl-CoA => Long-chain acyl-CoA. Acetyl-CoA + n Malonyl-CoA + n NADPH + n NADH + 2n H+ <=> Long-chain acyl-CoA + n CoA + n CO2 + n NADP+ + n NAD+ + n H2O (R12328, EC 2.3.1.-). Catalysed by fatty acid synthase, bacteria type: MMOR_24470.

[Other genes on the map]
- acpM (MMOR_29450): meromycolate extension acyl carrier protein [K02078]
- MMOR_46290: acyl carrier protein [K02078]

The pathway described above: Fatty acid biosynthesis - Mycolicibacterium moriokaense
KEGG pathway mmor00061
Class: Metabolism > Lipid metabolism

[Modules complete in this genome]
- beta-Oxidation, acyl-CoA synthesis (M00086)
- Fatty acid biosynthesis, initiation (M00082)
- Fatty acid biosynthesis, elongation (M00083)
